Peptidoglycan biosynthesis in Alteromonas pelagimontana

Class: Cell wall biogenesis. Proteins placed by automatic annotation (unreviewed entries).

Member: D-alanine--D-alanine ligase (EC 6.3.2.4). Genes: ddl (CA267_004110, A0A6M4MI67)
  2 D-alanine + ATP = D-alanyl-D-alanine + ADP + phosphate + H(+) [RHEA:11224]
Member: UDP-N-acetylmuramate dehydrogenase (EC 1.3.1.98). Genes: murB (CA267_012520, A0A6M4MEL5)
  UDP-N-acetyl-alpha-D-muramate + NADP(+) = UDP-N-acetyl-3-O-(1-carboxyvinyl)-alpha-D-glucosamine + NADPH + H(+) [RHEA:12248]
Member: UDP-N-acetylmuramoyl-L-alanine--D-glutamate ligase (EC 6.3.2.9). Genes: murD (CA267_004130, A0A6M4MIH6)
  UDP-N-acetyl-alpha-D-muramoyl-L-alanine + D-glutamate + ATP = UDP-N-acetyl-alpha-D-muramoyl-L-alanyl-D-glutamate + ADP + phosphate + H(+) [RHEA:16429]
Member: UDP-N-acetylglucosamine 1-carboxyvinyltransferase (EC 2.5.1.7). Genes: murA (CA267_005325, A0A6M4MDL5)
  phosphoenolpyruvate + UDP-N-acetyl-alpha-D-glucosamine = UDP-N-acetyl-3-O-(1-carboxyvinyl)-alpha-D-glucosamine + phosphate [RHEA:18681]
Member: UDP-N-acetylmuramate--L-alanine ligase (EC 6.3.2.8). Genes: murC (CA267_004115, A0A6M4MA35)
  UDP-N-acetyl-alpha-D-muramate + L-alanine + ATP = UDP-N-acetyl-alpha-D-muramoyl-L-alanine + ADP + phosphate + H(+) [RHEA:23372]
Member: peptidoglycan glycosyltransferase (EC 2.4.99.28). Genes: ftsW (CA267_004125, A0A6M4MBW5), CA267_007050 (A0A6M4MBZ9), mrcB (CA267_007315, A0A6M4MCM7), rodA (CA267_017725, A0A6M4MHF6)
  [GlcNAc-(1->4)-Mur2Ac(oyl-L-Ala-gamma-D-Glu-L-Lys-D-Ala-D-Ala)](n)-di-trans,octa-cis-undecaprenyl diphosphate + beta-D-GlcNAc-(1->4)-Mur2Ac(oyl-L-Ala-gamma-D-Glu-L-Lys-D-Ala-D-Ala)-di-trans,octa-cis-undecaprenyl diphosphate = [GlcNAc-(1->4)-Mur2Ac(oyl-L-Ala-gamma-D-Glu-L-Lys-D-Ala-D-Ala)](n+1)-di-trans,octa-cis-undecaprenyl diphosphate + di-trans,octa-cis-undecaprenyl diphosphate + H(+) [RHEA:23708]
Member: UDP-N-acetylmuramoyl-tripeptide--D-alanyl-D-alanine ligase (EC 6.3.2.10). Genes: murF (CA267_004140, A0A6M4MAH0)
  D-alanyl-D-alanine + UDP-N-acetyl-alpha-D-muramoyl-L-alanyl-gamma-D-glutamyl-meso-2,6-diaminopimelate + ATP = UDP-N-acetyl-alpha-D-muramoyl-L-alanyl-gamma-D-glutamyl-meso-2,6-diaminopimeloyl-D-alanyl-D-alanine + ADP + phosphate + H(+) [RHEA:28374]
Member: phospho-N-acetylmuramoyl-pentapeptide-transferase (EC 2.7.8.13). Genes: mraY (CA267_004135, A0A6M4MD14)
  UDP-N-acetyl-alpha-D-muramoyl-L-alanyl-gamma-D-glutamyl-meso-2,6-diaminopimeloyl-D-alanyl-D-alanine + di-trans,octa-cis-undecaprenyl phosphate = di-trans,octa-cis-undecaprenyl diphospho-N-acetyl-alpha-D-muramoyl-L-alanyl-D-glutamyl-meso-2,6-diaminopimeloyl-D-alanyl-D-alanine + UMP [RHEA:28386]
Member: undecaprenyldiphospho-muramoylpentapeptide beta-N-acetylglucosaminyltransferase (EC 2.4.1.227). Genes: murG (CA267_004120, A0A6M4MA25)
  di-trans,octa-cis-undecaprenyl diphospho-N-acetyl-alpha-D-muramoyl-L-alanyl-D-glutamyl-meso-2,6-diaminopimeloyl-D-alanyl-D-alanine + UDP-N-acetyl-alpha-D-glucosamine = di-trans,octa-cis-undecaprenyl diphospho-[N-acetyl-alpha-D-glucosaminyl-(1->4)]-N-acetyl-alpha-D-muramoyl-L-alanyl-D-glutamyl-meso-2,6-diaminopimeloyl-D-alanyl-D-alanine + UDP + H(+) [RHEA:31227]
Other members. Genes: ftsI (CA267_004150, A0A6M4MAM9), murE (CA267_004145, A0A6M4MB46), murJ (CA267_015585, A0A6M4MFX4), mrdA (CA267_017730, A0A6M4MHA5), CA267_017715 (A0A6M4MIL9)
